Carbohydrate-active enzymes of one genome, by CAZy family (locus or protein name [GenBank protein]).
Glycoside Hydrolases (GH) in 5 proteins; GlycosylTransferases (GT) in 1 proteins; Carbohydrate Esterases (CE) in 1 proteins; Carbohydrate-Binding Modules (CBM) in 1 proteins

GH13 (3): RRG59_02475 [WQQ05201.2]; RRG59_02525 [WQQ05211.2]; RRG59_03820 [WQQ05449.2]
GH65 (1): RRG59_02470 [WQQ05200.2]
GTnc (1): RRG59_01985 [WQQ05105.2]
CE9 (1): RRG59_03595 [WQQ05406.2]
CBM48+GH13 (1): RRG59_02480 [WQQ05202.2]

Name of this entry: Mycoplasmopsis felis 99014.